L-serine biosynthesis in Ascobolus immersus RN42

Class: Amino-acid biosynthesis. Proteins placed by automatic annotation (unreviewed entries).

Sub-pathway: L-serine from 3-phospho-D-glycerate
Step 1 of 3: phosphoglycerate dehydrogenase (EC 1.1.1.95); 2-oxoglutarate reductase (EC 1.1.1.399). Genes: BJ508DRAFT_410795 (A0A3N4IPE0)
  (2R)-3-phosphoglycerate + NAD(+) = 3-phosphooxypyruvate + NADH + H(+) [RHEA:12641]
  (R)-2-hydroxyglutarate + NAD(+) = 2-oxoglutarate + NADH + H(+) [RHEA:49612]
Step 2 of 3: phosphoserine transaminase (EC 2.6.1.52). Genes: BJ508DRAFT_317336 (A0A3N4II91)
  O-phospho-L-serine + 2-oxoglutarate = 3-phosphooxypyruvate + L-glutamate [RHEA:14329]
  4-(phosphooxy)-L-threonine + 2-oxoglutarate = (R)-3-hydroxy-2-oxo-4-phosphooxybutanoate + L-glutamate [RHEA:16573]

Not placed at a step:
Other members. Genes: BJ508DRAFT_366149 (A0A3N4HQ03)
